6-gingerol analog biosynthesis (engineered)

Organism: Zea mays NC358
Source: MaizeGDB_E2P2_NC358 E2P2 pathway table (computationally predicted pathway/genome database)

Identifier: PWY-6920
Pathway class: Secondary Metabolite Biosynthesis
References: PMID 20836112, 16890967, 20836122

Summary (from the reference record of this pathway):
Ginger (Zingiber officinale) and turmeric (Curcuma longa) both belong to the ginger family (Zingiberaceae). They accumulate bioactive compounds in their rhizomes, gingerols in ginger and curcuminoids in turmeric [PMID 16890967]. Gingerols such as 6-gingerol, 6-dehydrogingerdione and 6-shogaol are known to have enormous human health beneficial effects, most notably anticancer. Gingerol biosynthesis is thus a highly desired target for bioengineer. However, the biosynthesis pathway of gingerols in planta is not fully understood [PMID 20836122, 16890967]. Recently, a combinatory pathway was successfully constructed and expressed in E. coli [PMID 20836122]. The system was composed of: 1) A short chain fatty acid CoA ligase from rice that efficiently converted octanoate, supplied in the medium, to octanoyl-CoA. 2) A portion of the beta oxidation pathway from yeast that included Pox1p (acyl-CoA oxidase) and Fox2p (bifunctional with 2-enoyl-CoA hydratase and 3S-hydroxyacyl-CoA dehydrogenase activities). This beta oxidation system converted octanoyl-CoA to its corresponding 3-oxoacyl-CoA, 3-oxooctanoyl-CoA. The yeast enzymes were chosen because of the bi-functional enzyme encoded by Fox2p so that only two enzymes, instead of three, are needed in the overall conversion. 3-oxoacyl-CoA thiolase was not over-expressed in this system so that over-produced 3-oxooctanoyl-CoA was not further metabolized via the rest of beta oxidation pathway. 3) A 4-coumarate CoA ligase from Lithospermum erythrorhizon that converted p-coumarate to p-coumaroyl-CoA. 4) And finally, a curcuminoid synthase (CUS) from rice that can effectively condense p-coumaroyl-CoA with 3-oxooctanoyl-CoA to form p-coumaroylhexanoylmethane, an analog of 6-dehydrogingerdione and 6-gingerol. The physiological role of the rice CUS in rice plants is unclear. Rice does not produce gingerols nor curcuminoids. Although several CUS have been identified from the curcuminoid-producing plant Curcuma longa [PMID 19622354, 19258320], it is not clear whether they have the same enzyme activity as the rice CUS in forming gingerol analogs. Gingerol synthase has not yet been identified in ginger [PMID 16890967]. The highest yield of p-coumaroylhexanoylmethane in the E. coli expression system was 84 mg/L.

Reaction steps:
1. octanoate + ATP + coenzyme A => octanoyl-CoA + AMP + diphosphate (EC 6.2.1.3; R223-RXN)
   enzyme: long-chain-fatty-acid--CoA ligase, encoded by Zm00037ab083490, Zm00037ab093850, Zm00037ab118950, Zm00037ab122920, Zm00037ab153250, Zm00037ab157670, Zm00037ab158940, Zm00037ab197800, Zm00037ab198660, Zm00037ab202940, Zm00037ab203980, Zm00037ab369460, Zm00037ab380590, Zm00037ab408660, Zm00037ab412280, Zm00037ab415900, Zm00037ab421640, Zm00037ab439150
2. octanoyl-CoA + dioxygen => (2E)-oct-2-enoyl-CoA + hydrogen peroxide (EC 1.3.3.6; RXN-12669)
   enzyme: acyl-CoA oxidase, encoded by Zm00037ab017310, Zm00037ab083840, Zm00037ab123880, Zm00037ab148890, Zm00037ab168150, Zm00037ab263070, Zm00037ab286310, Zm00037ab374970, Zm00037ab380050, Zm00037ab383640, Zm00037ab427080
3. (2E)-oct-2-enoyl-CoA + H2O => (R)-3-hydroxyoctanoyl-CoA (EC 4.2.1.119; RXN-14276)
   enzyme: enoyl-CoA hydratase 2, encoded by Zm00037ab089300, Zm00037ab104050, Zm00037ab159600, Zm00037ab213750, Zm00037ab377200
4. (R)-3-hydroxyoctanoyl-CoA + NAD+ => 3-oxooctanoyl-CoA + NADH + H+ (EC 1.1.1; RXN-14275)
   no enzyme is linked to this step in the database
5. 4-coumarate + coenzyme A + ATP => (E)-4-coumaroyl-CoA + AMP + diphosphate (EC 6.2.1.12; 4-COUMARATE--COA-LIGASE-RXN)
   enzyme: 4-coumarate--CoA ligase, encoded by Zm00037ab002420, Zm00037ab004400, Zm00037ab040830, Zm00037ab179300, Zm00037ab189570, Zm00037ab236340, Zm00037ab303050, Zm00037ab393010, Zm00037ab407160
6. (E)-4-coumaroyl-CoA + 3-oxooctanoyl-CoA + H2O => 4-coumaroylhexanoylmethane + 2 coenzyme A + CO2 (EC 2.3.1.-; RXN-12668)
   no enzyme is linked to this step in the database

Genes (43): Zm00037ab083490, Zm00037ab093850, Zm00037ab118950, Zm00037ab122920, Zm00037ab153250, Zm00037ab157670, Zm00037ab158940, Zm00037ab197800, Zm00037ab198660, Zm00037ab202940, Zm00037ab203980, Zm00037ab369460, Zm00037ab380590, Zm00037ab408660, Zm00037ab412280, Zm00037ab415900, Zm00037ab421640, Zm00037ab439150, Zm00037ab017310, Zm00037ab083840, Zm00037ab123880, Zm00037ab148890, Zm00037ab168150, Zm00037ab263070, Zm00037ab286310, Zm00037ab374970, Zm00037ab380050, Zm00037ab383640, Zm00037ab427080, Zm00037ab089300, Zm00037ab104050, Zm00037ab159600, Zm00037ab213750, Zm00037ab377200, Zm00037ab002420, Zm00037ab004400, Zm00037ab040830, Zm00037ab179300, Zm00037ab189570, Zm00037ab236340, Zm00037ab303050, Zm00037ab393010, Zm00037ab407160
